Organism: Brassica napus
Source: MapMan bin assignment (PLAZA 5.0)

Genes assigned to this bin (14):
A02p29120, A03p03540, A03p46710, A03p51740, A07p06210, A09p07190, A09p21780, C02p46200, C03p03990, C07p09270, C07p44760, C07p50260, C09p08030, C09p27880

MapMan bin: Cell cycle organisation > DNA replication > elongation > single-stranded-DNA binding RPA complex > component RPA1
Identifier: 13.2.3.5.1
Parent bin: Cell cycle organisation > DNA replication > elongation > single-stranded-DNA binding RPA complex
